Organism: Paraburkholderia ultramafica. Proteins placed by automatic annotation (unreviewed entries).

Sub-pathway: FAD from FMN
Step 1 of 1: FAD synthase (EC 2.7.7.2); riboflavin kinase (EC 2.7.1.26). Genes: ribF (LMG28614_05074, A0A6S7BHN6)
  FMN + ATP + H(+) = FAD + diphosphate [RHEA:17237]
  riboflavin + ATP = FMN + ADP + H(+) [RHEA:14357]

Pathway: FAD biosynthesis (cofactor biosynthesis) in Paraburkholderia ultramafica.
